Protein homeostasis > proteolysis > metallopeptidase activities > FtsH endopeptidase activities > FtsH mitochondrial protease complexes > component FtsH4/11
Carpinus fangiana, MapMan bin assignment (PLAZA 5.0)

Identifier: 19.4.5.8.1.1
Parent bin: Protein homeostasis > proteolysis > metallopeptidase activities > FtsH endopeptidase activities > FtsH mitochondrial protease complexes

Genes assigned to this bin (2):
- Cfa016370
- Cfa017965
